Organism: Physcomitrium patens
Source: MapMan bin assignment (MapMan store resource 542)

Delta-9 stearoyl-ACP desaturase (7):
pp3c12_3090v3.1, pp3c12_16620v3.1, pp3c10_18380v3.1, pp3c3_28120v3.1, pp3c4_9110v3.1, pp3c4_21920v3.1, pp3c13_5460v3.1

Acyl-CoA desaturase (3):
pp3c17_23650v3.1 pp3c17_23740v3.1 pp3c19_17220v3.1

Trans-delta-3-hexadecenoic phosphatidylglycerol desaturase (1):
pp3c13_12570v3.1

MapMan bin: Lipid metabolism > fatty acid metabolism > fatty acid desaturation > first desaturation
Identifier: 5.1.7.2
Parent bin: Lipid metabolism > fatty acid metabolism > fatty acid desaturation
Child terms with annotated genes: Lipid metabolism > fatty acid metabolism > fatty acid desaturation > first desaturation > delta-9 stearoyl-ACP desaturase (AAD) (7); Lipid metabolism > fatty acid metabolism > fatty acid desaturation > first desaturation > acyl-CoA desaturase (ADS/FAD5) (3); Lipid metabolism > fatty acid metabolism > fatty acid desaturation > first desaturation > trans-delta-3-hexadecenoic acid phosphatidylglycerol desaturase (FAD4) (1)
